# TLR4
Organism: Callithrix jacchus

Ligands in cell-cell communication lists:
1. AHSG: listed by ConnectomeDB2025; inferred from the human pair; PMID 22842477
2. ANXA2: listed by ConnectomeDB2025; inferred from the human pair; PMID 19965653
3. BGN: listed by ConnectomeDB2025; inferred from the human pair; PMID 16025156
4. CCN1: listed by ConnectomeDB2025; inferred from the human pair; PMID 32144270
5. CXCL10: listed by ConnectomeDB2025; inferred from the human pair; PMID 28724396
6. DAZAP1: listed by ConnectomeDB2025; inferred from the human pair; PMID 24097189
7. DCN: listed by ConnectomeDB2025; inferred from the human pair; PMID 22087031
8. ENSCJAG00000001964: listed by ConnectomeDB2025; inferred from the human pair; PMID 16754682
9. ENSCJAG00000013038: listed by ConnectomeDB2025; inferred from the human pair; PMID 16834340
10. ENSCJAG00000039800: listed by ConnectomeDB2025; inferred from the human pair; PMID 22528050
11. FCN2: listed by ConnectomeDB2025; inferred from the human pair; PMID 28844702
12. FGA: listed by ConnectomeDB2025; inferred from the human pair; PMID 24661950
13. FGB: listed by ConnectomeDB2025; inferred from the human pair; PMID 24661950
14. FGG: listed by ConnectomeDB2025; inferred from the human pair; PMID 24661950
15. HMGB1 (High mobility group protein B1): listed by ConnectomeDB2025; inferred from the human pair; PMID 20348922
16. HP: listed by ConnectomeDB2025; inferred from the human pair; PMID 31076532
17. HSP90B1: listed by ConnectomeDB2025; inferred from the human pair; PMID 11912201
18. HSPA4: listed by ConnectomeDB2025; inferred from the human pair; PMID 27925208
19. LGALS9: listed by ConnectomeDB2025; inferred from the human pair; PMID 34369876
20. MMP9: listed by ConnectomeDB2025; inferred from the human pair; PMID 21873432
21. NAMPT: listed by ConnectomeDB2025; inferred from the human pair; PMID 26272519
22. PRG4: listed by ConnectomeDB2025; inferred from the human pair; PMID 26643105
23. RBP4: listed by ConnectomeDB2025; inferred from the human pair; PMID 33214151
24. RETN: listed by ConnectomeDB2025; inferred from the human pair; PMID 19754671
25. S100A1: listed by ConnectomeDB2025; inferred from the human pair; PMID 24833748
26. S100A12: listed by ConnectomeDB2025; inferred from the human pair; PMID 23611140
27. S100A4: listed by ConnectomeDB2025; inferred from the human pair; PMID 24643522
28. S100A8: listed by ConnectomeDB2025; inferred from the human pair; PMID 17767165, 26329314
29. S100A9: listed by ConnectomeDB2025; inferred from the human pair; PMID 17767165, 28137827
30. SAA1: listed by ConnectomeDB2025; inferred from the human pair; PMID 35247611
31. TNC: listed by ConnectomeDB2025; inferred from the human pair; PMID 29150600
32. WNT5A: listed by ConnectomeDB2025; inferred from the human pair; PMID 31098409
33. ZG16B: listed by ConnectomeDB2025; inferred from the human pair; PMID 20802527